Taurine and hypotaurine metabolism - Mycobacteroides saopaulense
KEGG pathway msao00430
Organism: Mycobacteroides saopaulense (Prokaryotes > Bacteria > Actinomycetota > Mycobacteroides)
The steps and any description are KEGG's general ones. This genome's genes are matched to them by orthology.
Class: Metabolism > Metabolism of other amino acids

## Phosphate acetyltransferase-acetate kinase pathway, acetyl-CoA => acetate (module M00579, complete in this genome)
(1) Acetyl-CoA <=> Acetyl phosphate. Acetyl-CoA + Orthophosphate <=> CoA + Acetyl phosphate (R00230, EC 2.3.1.8). Catalysed by phosphate acetyltransferase: MYCSP_19805.
(2) Acetyl phosphate <=> Acetate. ATP + Acetate <=> ADP + Acetyl phosphate (R00315, EC 2.7.2.1). Catalysed by acetate kinase: MYCSP_19800.

## Further reactions
- L-Cysteate => Taurine. L-Cysteate <=> Taurine + CO2 (R01682, EC 4.1.1.15). Catalysed by glutamate decarboxylase: MYCSP_17255.
- 2-Oxoglutarate + Taurine => L-Glutamate + Sulfoacetaldehyde. Taurine + 2-Oxoglutarate <=> Sulfoacetaldehyde + L-Glutamate (R01684, EC 2.6.1.55). Catalysed by taurine---2-oxoglutarate transaminase: MYCSP_07755.
- L-Glutamate => 2-Oxoglutarate. L-Glutamate + NAD+ + H2O <=> 2-Oxoglutarate + Ammonia + NADH + H+ (R00243, EC 1.4.1.2). Catalysed by glutamate dehydrogenase: MYCSP_07045.
- Taurine => 5-L-Glutamyl-taurine. (5-L-Glutamyl)-peptide + Taurine <=> Peptide + 5-L-Glutamyl-taurine (R01687, EC 2.3.2.2). Catalysed by gamma-glutamyltranspeptidase / glutathione hydrolase: MYCSP_12405.
- L-Alanine <=> Pyruvate. L-Alanine + NAD+ + H2O <=> Pyruvate + Ammonia + NADH + H+ (R00396, EC 1.4.1.1). Catalysed by alanine dehydrogenase: MYCSP_14065.
- 3-Sulfino-L-alanine => Hypotaurine. 3-Sulfino-L-alanine <=> Hypotaurine + CO2 (R02466, EC 4.1.1.15). Catalysed by glutamate decarboxylase: MYCSP_17255.

## Compounds on the reference map, across all species
Pyruvate; Acetyl-CoA; L-Glutamate; 2-Oxoglutarate; Acetate; L-Alanine; Acetaldehyde; Sulfite; L-Cysteine; Acetyl phosphate; Taurine; L-Cysteate; Hypotaurine; Sulfoacetaldehyde; 3-Sulfino-L-alanine; Cysteamine; Taurocyamine; N-Phosphotaurocyamine; Taurocholate; 2-Hydroxyethanesulfonate; 5-L-Glutamyl-taurine; Aminoacetaldehyde; Sulfoacetate; Sulfoacetyl-CoA

## Modules complete in this genome
- Phosphate acetyltransferase-acetate kinase pathway, acetyl-CoA => acetate (M00579)

## Related pathways
- Cysteine and methionine metabolism; Cyanoamino acid metabolism; Glutathione metabolism; Pyruvate metabolism; Sulfur metabolism
